Pyridoxine 5'-phosphate biosynthesis in Lacipirellula parvula

Class: Cofactor biosynthesis. Proteins placed by automatic annotation (unreviewed entries).

Sub-pathway: pyridoxine 5'-phosphate from D-erythrose 4-phosphate
Step 3 of 5: phosphoserine transaminase (EC 2.6.1.52). Genes: serC (PLANPX_4482, A0A5K7XDM8)
  O-phospho-L-serine + 2-oxoglutarate = 3-phosphooxypyruvate + L-glutamate [RHEA:14329]
  4-(phosphooxy)-L-threonine + 2-oxoglutarate = (R)-3-hydroxy-2-oxo-4-phosphooxybutanoate + L-glutamate [RHEA:16573]
Step 5 of 5: pyridoxine 5'-phosphate synthase (EC 2.6.99.2). Genes: pdxJ (PLANPX_2707, A0A5K7X9N7)
  3-amino-2-oxopropyl phosphate + 1-deoxy-D-xylulose 5-phosphate = pyridoxine 5'-phosphate + phosphate + 2 H2O + H(+) [RHEA:15265]
